Organism: Chlamydia poikilotherma. Proteins placed by automatic annotation (unreviewed entries).

Sub-pathway: GMP from XMP (L-Gln route)
Step 1 of 1: GMP synthase (glutamine-hydrolyzing) (EC 6.3.5.2). Genes: guaA (C834K_0591, A0A3B0Q0C0)
  XMP + L-glutamine + ATP + H2O = GMP + L-glutamate + AMP + diphosphate + 2 H(+) [RHEA:11680]

Pathway: GMP biosynthesis (purine metabolism) in Chlamydia poikilotherma.
